# Vitamin digestion and absorption - Purpureocillium takamizusanense
KEGG pathway ptkz04977
Organism: Purpureocillium takamizusanense (Eukaryotes > Fungi > Ascomycetes > Sordariomycetes)
Genes are placed on KEGG's reference pathway by orthology. The organism may not use every step.
Class: Organismal Systems > Digestive system

Genes:
JDV02_008885: uncharacterized protein [K14617]
YCF1 (JDV02_007357): ATP-binding cassette glutathione S-conjugate transporter ycf1 [K05665; EC 7.6.2.3]
